A KEGG organism pathway
Organism: Pteronotus mesoamericanus (Parnell's mustached bat) (Eukaryotes > Animals > Mammals > Chiroptera)
Genes are placed on KEGG's reference pathway by orthology. The organism may not use every step.

[Reaction sequence 1]
1) L-Glutamate => 4-Aminobutanoate. L-Glutamate <=> 4-Aminobutanoate + CO2 (R00261, EC 4.1.1.15). Catalysed by glutamate decarboxylase: GAD1 (129061852), GAD2 (129086016).
2) 4-Aminobutanoate <=> Succinate semialdehyde. 4-Aminobutanoate + 2-Oxoglutarate <=> Succinate semialdehyde + L-Glutamate (R01648, EC 2.6.1.19). Catalysed by 4-aminobutyrate aminotransferase / (S)-3-amino-2-methylpropionate transaminase: ABAT (129083297), 129073203.
3) Succinate semialdehyde => Succinate. Succinate semialdehyde + NAD+ + H2O <=> Succinate + NADH + H+ (R00713, EC 1.2.1.24). Catalysed by succinate-semialdehyde dehydrogenase: ALDH5A1 (129063919).

[Further reactions]
L-Glutamate <=> Ammonia + 2-Oxoglutarate. L-Glutamate + NAD+ + H2O <=> 2-Oxoglutarate + Ammonia + NADH + H+ (R00243, EC 1.4.1.3). Catalysed by glutamate dehydrogenase (NAD(P)+): GLUD1 (129076296), 129086097.
L-Glutamate <=> Ammonia + 2-Oxoglutarate. L-Glutamate + NADP+ + H2O <=> 2-Oxoglutarate + Ammonia + NADPH + H+ (R00248, EC 1.4.1.3). Catalysed by glutamate dehydrogenase (NAD(P)+): GLUD1, 129086097.
L-Glutamate => L-Glutamine. ATP + L-Glutamate + Ammonia <=> ADP + Orthophosphate + L-Glutamine (R00253, EC 6.3.1.2). Catalysed by glutamine synthetase: 129081587, GLUL (129081991), 129064100, 129067665.
L-Glutamine => Ammonia + L-Glutamate. L-Glutamine + H2O <=> L-Glutamate + Ammonia (R00256, EC 3.5.1.2, 6.3.5.5). Catalysed by glutaminase: GLS2 (129075783), GLS (129065468); carbamoyl-phosphate synthase / aspartate carbamoyltransferase / dihydroorotase: CAD (129066910).
Ammonia => Carbamoyl phosphate. 2 ATP + Ammonia + CO2 + H2O <=> 2 ADP + Orthophosphate + Carbamoyl phosphate (R00149, EC 6.3.4.16). Catalysed by carbamoyl-phosphate synthase (ammonia): CPS1 (129080372).
L-Glutamine => Carbamoyl phosphate. 2 ATP + L-Glutamine + HCO3- + H2O <=> 2 ADP + Orthophosphate + L-Glutamate + Carbamoyl phosphate (R00575, EC 6.3.5.5). Catalysed by carbamoyl-phosphate synthase / aspartate carbamoyltransferase / dihydroorotase: CAD.
2-Oxoglutaramate => 2-Oxoglutarate. 2-Oxoglutaramate + H2O <=> 2-Oxoglutarate + Ammonia (R00269, EC 3.5.1.3). Catalysed by omega-amidase: 129078412, NIT2 (129073715).
L-Glutamine => D-Glucosamine 6-phosphate. L-Glutamine + D-Fructose 6-phosphate <=> L-Glutamate + D-Glucosamine 6-phosphate (R00768, EC 2.6.1.16). Catalysed by glutamine---fructose-6-phosphate transaminase (isomerizing): GFPT2 (129065008), GFPT1 (129086831).
L-Glutamine => 5-Phosphoribosylamine. 5-Phosphoribosylamine + Diphosphate + L-Glutamate <=> L-Glutamine + 5-Phospho-alpha-D-ribose 1-diphosphate + H2O (R01072, EC 2.4.2.14). Catalysed by amidophosphoribosyltransferase: PPAT (129065526).
(S)-1-Pyrroline-5-carboxylate <=> L-Glutamate. (S)-1-Pyrroline-5-carboxylate + NAD+ + 2 H2O <=> L-Glutamate + NADH + H+ (R00707, EC 1.2.1.88). Catalysed by 1-pyrroline-5-carboxylate dehydrogenase: ALDH4A1 (129075616).
(S)-1-Pyrroline-5-carboxylate <=> L-Glutamate. (S)-1-Pyrroline-5-carboxylate + NADP+ + 2 H2O <=> L-Glutamate + NADPH + H+ (R00708, EC 1.2.1.88). Catalysed by 1-pyrroline-5-carboxylate dehydrogenase: ALDH4A1.
Citrate => beta-Citryl-L-glutamate. ATP + Citrate + L-Glutamate <=> ADP + Orthophosphate + beta-Citryl-L-glutamate (R10677, EC 6.3.1.17). Catalysed by beta-citrylglutamate/N-acetylaspartylglutamate synthase: RIMKLB (129085032).
L-Alanine <=> Pyruvate. L-Alanine + 2-Oxoglutarate <=> Pyruvate + L-Glutamate (R00258, EC 2.6.1.2). Catalysed by alanine transaminase: GPT (129084399), GPT2 (129068190).
L-Alanine => Pyruvate. L-Alanine + Glyoxylate <=> Pyruvate + Glycine (R00369, EC 2.6.1.44). Catalysed by alanine-glyoxylate transaminase / (R)-3-amino-2-methylpropionate-pyruvate transaminase: AGXT2 (129078987); alanine-glyoxylate transaminase / serine-glyoxylate transaminase / serine-pyruvate transaminase: AGXT (129068269).
2-Oxosuccinamate => Oxaloacetate. 2-Oxosuccinamate + H2O <=> Oxaloacetate + Ammonia (R00348, EC 3.5.1.3). Catalysed by omega-amidase: 129078412, NIT2.
L-Aspartate <=> Oxaloacetate. L-Aspartate + 2-Oxoglutarate <=> Oxaloacetate + L-Glutamate (R00355, EC 2.6.1.1). Catalysed by aspartate aminotransferase, cytoplasmic: GOT1 (129077099), GOT1L1 (129064652); aspartate aminotransferase, mitochondrial: GOT2 (129075294).
L-Aspartate => Oxaloacetate. L-Aspartate + H2O + Oxygen <=> Oxaloacetate + Ammonia + Hydrogen peroxide (R00357, EC 1.4.3.2). Catalysed by L-amino-acid oxidase: 129069478, IL4I1 (129082948).
D-Aspartate => Oxaloacetate. D-Aspartate + H2O + Oxygen <=> Oxaloacetate + Ammonia + Hydrogen peroxide (R00359, EC 1.4.3.1). Catalysed by D-aspartate oxidase: DDO (129067700).
L-Asparagine => L-Aspartate. L-Asparagine + H2O <=> L-Aspartate + Ammonia (R00485, EC 3.5.1.1). Catalysed by L-asparaginase / beta-aspartyl-peptidase: ASRGL1 (129068652).
L-Aspartate => N-Acetyl-L-aspartate. Acetyl-CoA + L-Aspartate <=> CoA + N-Acetyl-L-aspartate (R00487, EC 2.3.1.17). Catalysed by aspartate N-acetyltransferase: ASPNAT (129077484).
N-Acetyl-L-aspartate => L-Aspartate. N-Acetyl-L-aspartate + H2O <=> Acetate + L-Aspartate (R00488, EC 3.5.1.15). Catalysed by aspartoacylase: ASPA (129072388).
L-Aspartate <=> L-Asparagine. ATP + L-Aspartate + L-Glutamine + H2O <=> AMP + Diphosphate + L-Asparagine + L-Glutamate (R00578, EC 6.3.5.4). Catalysed by asparagine synthase (glutamine-hydrolysing): ASNS (129063009).
L-Aspartate => N6-(1,2-Dicarboxyethyl)-AMP. GTP + IMP + L-Aspartate <=> GDP + Orthophosphate + N6-(1,2-Dicarboxyethyl)-AMP (R01135, EC 6.3.4.4). Catalysed by adenylosuccinate synthase: ADSS1 (129066230), ADSS2 (129073028).
N6-(1,2-Dicarboxyethyl)-AMP => Fumarate. N6-(1,2-Dicarboxyethyl)-AMP <=> Fumarate + AMP (R01083, EC 4.3.2.2). Catalysed by adenylosuccinate lyase: ADSL (129077843).
L-Aspartate => N-Carbamoyl-L-aspartate. Carbamoyl phosphate + L-Aspartate <=> Orthophosphate + N-Carbamoyl-L-aspartate (R01397, EC 2.1.3.2). Catalysed by carbamoyl-phosphate synthase / aspartate carbamoyltransferase / dihydroorotase: CAD.
L-Aspartate => N-(L-Arginino)succinate. ATP + L-Citrulline + L-Aspartate <=> AMP + Diphosphate + N-(L-Arginino)succinate (R01954, EC 6.3.4.5). Catalysed by argininosuccinate synthase: ASS1 (129079206).
N-(L-Arginino)succinate => Fumarate. N-(L-Arginino)succinate <=> Fumarate + L-Arginine (R01086, EC 4.3.2.1). Catalysed by argininosuccinate lyase: ASL (129083742).
N-Acetyl-L-aspartate => N-Acetylaspartylglutamate. ATP + N-Acetyl-L-aspartate + L-Glutamate <=> ADP + Orthophosphate + N-Acetylaspartylglutamate (R10678, EC 6.3.2.41, 6.3.2.42). Catalysed by beta-citrylglutamate/N-acetylaspartylglutamate synthase: RIMKLB; N-acetylaspartylglutamate/N-acetylaspartylglutamylglutamate synthase: RIMKLA (129069083).
N-Acetylaspartylglutamate => N-Acetyl-L-aspartate. N-Acetylaspartylglutamate + H2O <=> N-Acetyl-L-aspartate + L-Glutamate (R10687, EC 3.4.17.21). Catalysed by glutamate carboxypeptidase II (folate hydrolase 1): FOLH1 (129072829).
N-Acetylaspartylglutamate => N-Acetylaspartylglutamylglutamate. ATP + N-Acetylaspartylglutamate + L-Glutamate <=> ADP + Orthophosphate + N-Acetylaspartylglutamylglutamate (R10693, EC 6.3.2.42). Catalysed by N-acetylaspartylglutamate/N-acetylaspartylglutamylglutamate synthase: RIMKLA.
N-Acetylaspartylglutamylglutamate => N-Acetylaspartylglutamate. N-Acetylaspartylglutamylglutamate + H2O <=> N-Acetylaspartylglutamate + L-Glutamate (R10688, EC 3.4.17.21). Catalysed by glutamate carboxypeptidase II (folate hydrolase 1): FOLH1.

[Compounds on the reference map, across all species]
Ammonia; Pyruvate; L-Glutamate; 2-Oxoglutarate; Oxaloacetate; L-Alanine; Succinate; L-Aspartate; L-Glutamine; Fumarate; L-Asparagine; Citrate; Carbamoyl phosphate; Succinate semialdehyde; 4-Aminobutanoate; D-Glucosamine 6-phosphate; D-Aspartate; N-Carbamoyl-L-aspartate; 2-Oxoglutaramate; N-Acetyl-L-aspartate; 2-Oxosuccinamate; 5-Phosphoribosylamine; N-(L-Arginino)succinate; N6-(1,2-Dicarboxyethyl)-AMP; (S)-1-Pyrroline-5-carboxylate; N-Acetylaspartylglutamate; beta-Citryl-L-glutamate; N-Acetylaspartylglutamylglutamate

The pathway described above: Alanine, aspartate and glutamate metabolism - Pteronotus mesoamericanus (Parnell's mustached bat)
KEGG pathway ppam00250
Class: Metabolism > Amino acid metabolism

[Modules complete in this genome]
GABA (gamma-Aminobutyrate) shunt (M00027)

[Related pathways]
Glycolysis / Gluconeogenesis; Citrate cycle (TCA cycle); Arginine biosynthesis; Purine metabolism; Pyrimidine metabolism; Glycine, serine and threonine metabolism; Arginine and proline metabolism; Histidine metabolism; beta-Alanine metabolism; D-Amino acid metabolism; Glutathione metabolism; Amino sugar and nucleotide sugar metabolism; Pyruvate metabolism; Glyoxylate and dicarboxylate metabolism; Butanoate metabolism; Nicotinate and nicotinamide metabolism; Pantothenate and CoA biosynthesis; Porphyrin metabolism; Nitrogen metabolism
